Organism: Homo sapiens
Modification: phosphorylation
Evidence: text mining, prediction, high-throughput screens or automatic expansion of pathway diagrams; not curated as such by hand; the effect may be indirect

Proteins and sites reported downstream:
1. DNM1L: Ser616 [REACH, Sparser; PMID 25396345]
2. MLKL: Ser358 [REACH, Sparser; PMID 31534131, 31779177]
3. MPRIP: Ser226 [REACH; PMID 33064829]
4. RIPK3: Ser199 [REACH; PMID 25493335]
5. TRIM28: Ser473 [REACH; PMID 34419074]
6. TSC2: Ser1387 [Sparser; PMID 33271062]

Upstream protein: RIPK1
Protein name: Receptor-interacting serine/threonine-protein kinase 1